L-methionine biosynthesis via de novo pathway in Bradyrhizobium neotropicale

Class: Amino-acid biosynthesis. Proteins placed by automatic annotation (unreviewed entries).

Sub-pathway: L-homoserine from L-aspartate
Step 1 of 3: aspartate kinase (EC 2.7.2.4). Genes: AXW67_32975 (A0A176YH43), AXW67_10530 (A0A176Z998)
  L-aspartate + ATP = 4-phospho-L-aspartate + ADP [RHEA:23776]
Step 2 of 3: aspartate-semialdehyde dehydrogenase (EC 1.2.1.11). Genes: asd (AXW67_21380, A0A176YWP7), asd (AXW67_09020, A0A176ZBV3)
  L-aspartate 4-semialdehyde + phosphate + NADP(+) = 4-phospho-L-aspartate + NADPH + H(+) [RHEA:24284]

Sub-pathway: O-acetyl-L-homoserine from L-homoserine
Step 1 of 1: homoserine O-acetyltransferase (EC 2.3.1.31). Genes: metX (AXW67_29430, A0A176YNV2)
  L-homoserine + acetyl-CoA = O-acetyl-L-homoserine + CoA [RHEA:13701]

Sub-pathway: O-succinyl-L-homoserine from L-homoserine
Step 1 of 1: homoserine O-succinyltransferase (EC 2.3.1.46). Genes: metAS (AXW67_16315, A0A176Z3I1)
  L-homoserine + succinyl-CoA = O-succinyl-L-homoserine + CoA [RHEA:22008]

Sub-pathway: L-homocysteine from O-succinyl-L-homoserine
Step 1 of 1. Genes: metZ (AXW67_19720, A0A176YZZ6)
  O-succinyl-L-homoserine + hydrogen sulfide = L-homocysteine + succinate [RHEA:27826]

Sub-pathway: L-methionine from L-homocysteine (MetE route)
Step 1 of 1: 5-methyltetrahydropteroyltriglutamate--homocysteine S-methyltransferase (EC 2.1.1.14). Genes: metE (AXW67_36190, A0A176ZGM4)
  5-methyltetrahydropteroyltri-L-glutamate + L-homocysteine = tetrahydropteroyltri-L-glutamate + L-methionine [RHEA:21196]

Sub-pathway: L-methionine from L-homocysteine (MetH route)
Step 1 of 1: methionine synthase (EC 2.1.1.13). Genes: AXW67_29130 (A0A176YNV5)
  (6S)-5-methyl-5,6,7,8-tetrahydrofolate + L-homocysteine = (6S)-5,6,7,8-tetrahydrofolate + L-methionine [RHEA:11172]

Not placed at a step:
Other members. Genes: AXW67_01875 (A0A176ZID9)
